Organism: Nesterenkonia xinjiangensis. Proteins placed by automatic annotation (unreviewed entries).

Sub-pathway: N(2)-acetyl-L-ornithine from L-glutamate
Step 1 of 4: amino-acid N-acetyltransferase (EC 2.3.1.1); glutamate N-acetyltransferase (EC 2.3.1.35). Genes: argJ (HNR09_000183, A0A7Z0GIS7)
  L-glutamate + acetyl-CoA = N-acetyl-L-glutamate + CoA + H(+) [RHEA:24292]
  N(2)-acetyl-L-ornithine + L-glutamate = N-acetyl-L-glutamate + L-ornithine [RHEA:15349]
Step 2 of 4: acetylglutamate kinase (EC 2.7.2.8). Genes: argB (HNR09_000182, A0A7Z0GKH0)
  N-acetyl-L-glutamate + ATP = N-acetyl-L-glutamyl 5-phosphate + ADP [RHEA:14629]
Step 3 of 4: N-acetyl-gamma-glutamyl-phosphate reductase (EC 1.2.1.38). Genes: argC (HNR09_000184, A0A7Z0K8K5)
  N-acetyl-L-glutamate 5-semialdehyde + phosphate + NADP(+) = N-acetyl-L-glutamyl 5-phosphate + NADPH + H(+) [RHEA:21588]
Step 4 of 4: acetylornithine transaminase (EC 2.6.1.11). Genes: argD (HNR09_000181, A0A7Z0GIT3)
  N(2)-acetyl-L-ornithine + 2-oxoglutarate = N-acetyl-L-glutamate 5-semialdehyde + L-glutamate [RHEA:18049]

Sub-pathway: carbamoyl phosphate from bicarbonate
Step 1 of 1: carbamoyl-phosphate synthase (glutamine-hydrolyzing) (EC 6.3.5.5). Genes: carA (HNR09_002885, A0A7Z0KA70)
  hydrogencarbonate + L-glutamine + 2 ATP + H2O = carbamoyl phosphate + L-glutamate + 2 ADP + phosphate + 2 H(+) [RHEA:18633]
  L-glutamine + H2O = L-glutamate + NH4(+) [RHEA:15889]
Step 1 of 1: carbamoyl-phosphate synthase (glutamine-hydrolyzing) (EC 6.3.5.5); carbamoyl-phosphate synthase (ammonia) (EC 6.3.4.16). Genes: carB (HNR09_002886, A0A7Z0KBN9)
  hydrogencarbonate + L-glutamine + 2 ATP + H2O = carbamoyl phosphate + L-glutamate + 2 ADP + phosphate + 2 H(+) [RHEA:18633]
  hydrogencarbonate + NH4(+) + 2 ATP = carbamoyl phosphate + 2 ADP + phosphate + 2 H(+) [RHEA:18029]

Sub-pathway: L-arginine from L-ornithine and carbamoyl phosphate
Step 2 of 3: argininosuccinate synthase (EC 6.3.4.5). Genes: argG (HNR09_000171, A0A7Z0K916)
  L-citrulline + L-aspartate + ATP = 2-(N(omega)-L-arginino)succinate + AMP + diphosphate + H(+) [RHEA:10932]
Step 3 of 3: argininosuccinate lyase (EC 4.3.2.1). Genes: argH (HNR09_001605, A0A7Z0GLG1), argH (HNR09_000170, A0A7Z0K7P4)
  2-(N(omega)-L-arginino)succinate = fumarate + L-arginine [RHEA:24020]

Not placed at a step:
Other members. Genes: argR (HNR09_000179, A0A7Z0GKY6)

Pathway: L-arginine biosynthesis (amino-acid biosynthesis) in Nesterenkonia xinjiangensis.
